IMP biosynthesis via salvage pathway in Mycoplasma testudineum

Class: Purine metabolism. Proteins placed by automatic annotation (unreviewed entries).

Sub-pathway: IMP from hypoxanthine
Step 1 of 1: hypoxanthine phosphoribosyltransferase (EC 2.4.2.8). Genes: EI74_0764 (A0A4R6IAA7)
  GMP + diphosphate = guanine + 5-phospho-alpha-D-ribose 1-diphosphate [RHEA:25424]
  IMP + diphosphate = hypoxanthine + 5-phospho-alpha-D-ribose 1-diphosphate [RHEA:17973]
